Clusters of the STRING functional association network
Organism: Monodelphis domestica

N-acetylglucosamine catabolic process: GFPT2, GNPDA1, AMDHD2, F6R5T8_MONDO, GNPDA2
Glucose-6-phosphatase, and Ribokinase-like: PGM2, ADPGK, DERA, G6PC3, G6PC, RBKS
Mixed, incl. Glucan catabolic process, and UDPGP family: UAP1, GNE, LOC100032988, UGP2, PGM5, PYGB, PGM2L1, GALK1, IL11RA, GALT, GALM, YIPF6, F7BXE3_MONDO, UAP1L1, PUDP, ALKBH3, PGM2-2, F6Z3Y3_MONDO, PYGL, GALK2, AGL, PYGM
Galactose catabolism, and UTP--glucose-1-phosphate uridylyltransferase: PGM5, GALK1, IL11RA, GALT, GALM, F7BXE3_MONDO, GALK2
Mixed, incl. Carbohydrate phosphorylase, and Digestion of dietary carbohydrate: LOC100032988, UGP2, PYGB, PGM2L1, YIPF6, PUDP, ALKBH3, F6Z3Y3_MONDO, PYGL, AGL, PYGM
Carbohydrate phosphorylase, and Digestion of dietary carbohydrate: LOC100032988, PYGB, F6Z3Y3_MONDO, PYGL, AGL
Nucleotide-sugar biosynthetic process, and dTDP-glucose 4,6-dehydratase activity: UXS1, F7G2B9_MONDO, TGDS, F7CQ16_MONDO, GMPPB, FCSK, PMM1, UGDH, F7CMH3_MONDO, GMPPA, FPGT, TSTA3, ENSMODP00000055646, GMDS
UDP binding domain, and dTDP-glucose 4,6-dehydratase activity: UXS1, F7G2B9_MONDO, TGDS, F7CQ16_MONDO, UGDH, F7CMH3_MONDO
Glycogen metabolism, and Glycogen binding: GYG2, PHKG2, PPP1R3E, PPP1R3C, PHKA1, RPS6KA6, PPP1R3A, PHKA2, GYS2, PPP1R3B, PPP1R3D, PPP1R3F, GYS1, GBE1, PHKA1-2, GYG1, PHKB, STBD1, PHKG1
Glycogen synthesis, and Negative regulation of embryonic development: GYG2, PPP1R3E, PPP1R3C, RPS6KA6, PPP1R3A, GYS2, PPP1R3B, PPP1R3D, PPP1R3F, GYS1, GBE1, GYG1
Glycogen synthase, and Alpha amylase, catalytic domain: GYG2, GYS2, GYS1, GBE1, GYG1
Phosphorylase kinase complex: PHKG2, PHKA2, PHKA1-2, PHKB, PHKG1
Mixed, incl. S-adenosylmethionine metabolic process, and C-5 methylation of cytosine: F6SIF5_MONDO, UHRF1, MAT1A, AHCY, MTAP, DNMT1, MAT2B, DMTN, MRI1, ADI1, MAT2A, DNMT3A, C1orf50, TET1, AMD1, DNMT3B, CBS, F7F2V3_MONDO, ADD3, AHCYL1, ADD2, ENOPH1, EPB41, APIP, ADD1, TMOD4, LOC100013445, DNMT3L, GYPC
C-5 methylation of cytosine, and S-adenosylmethionine metabolic process: F6SIF5_MONDO, UHRF1, MAT1A, AHCY, DNMT1, MAT2B, MAT2A, DNMT3A, TET1, AMD1, DNMT3B, CBS, AHCYL1, LOC100013445, DNMT3L
Methionine adenosyltransferase complex, and DNA (cytosine-5-)-methyltransferase activity: MAT1A, DNMT1, MAT2B, MAT2A, DNMT3A, AMD1
C-5 methylation of cytosine, and UHRF1/2-like: UHRF1, TET1, DNMT3B, LOC100013445, DNMT3L
Anaphase-promoting complex, and Mitotic checkpoint complex: ANAPC16, ANAPC4, ANAPC10, BUB1B, NEK2, CDC16, F6ZDC9_MONDO, ANAPC1, F6PS88_MONDO, FZR1, PTTG1, ANAPC15, ANAPC7, ANAPC5, CDC23, UBE2C, AARS1, ESPL1, F6WVV2_MONDO, ANAPC13, AARS2, F7GJQ6_MONDO, MAD2L1, H9H7A8_MONDO, CDC20B, CCNO, BUB1, K7E4E3_MONDO, ANAPC2, CDC20, CDC27, UBE2S, ENSMODP00000046971, FAM89A, ANAPC11, ENSMODP00000058478
L-methionine salvage from methylthioadenosine, and Class II aldolase/adducin N-terminal: MTAP, DMTN, MRI1, ADI1, ADD3, ADD2, ENOPH1, EPB41, APIP, ADD1, TMOD4, GYPC
Class II aldolase/adducin N-terminal, and Protein secretion by platelet: DMTN, ADD3, ADD2, ADD1, TMOD4
L-methionine salvage from methylthioadenosine: MTAP, MRI1, ADI1, ENOPH1, APIP
Anaphase-promoting complex, and Mad3/Bub1 homology region 1: ANAPC16, ANAPC4, ANAPC10, BUB1B, NEK2, CDC16, F6ZDC9_MONDO, ANAPC1, F6PS88_MONDO, FZR1, PTTG1, ANAPC15, ANAPC7, ANAPC5, CDC23, UBE2C, AARS1, ESPL1, ANAPC13, AARS2, MAD2L1, H9H7A8_MONDO, CDC20B, BUB1, ANAPC2, CDC20, CDC27, UBE2S, FAM89A, ANAPC11, ENSMODP00000058478
Iron-sulfur cluster assembly, and Mitochondrial iron-sulfur cluster biogenesis: FBXL5, NFS1, ALDH1L1, SLC25A28, ISCA1, ABCB8, NUBP1, ISCA2, F7FDU0_MONDO, CIAO2B, FDXR, NARF, CIAO1, ABCB10, CIAO2A, IREB2, ABCB7, LOC103099650, GLRX5, CIAPIN1, FDX1, F7EII3_MONDO, SCLY, ABCF1, NUBP2, SLC25A37, CIAO3, NDOR1, PYROXD1, FDX1L, LYRM4, ENSMODP00000043882, GLRX3, ENSMODP00000045615, ISCU, MMS19, MOCOS, FXN, LTO1, FADS6, NFU1, YAE1
Iron-sulfur cluster assembly, and Electron transport from NADPH to Ferredoxin: NFS1, ISCA1, NUBP1, ISCA2, F7FDU0_MONDO, CIAO2B, FDXR, NARF, CIAO1, CIAO2A, LOC103099650, GLRX5, CIAPIN1, FDX1, F7EII3_MONDO, SCLY, CIAO3, NDOR1, PYROXD1, FDX1L, LYRM4, GLRX3, ENSMODP00000045615, ISCU, MMS19, MOCOS, FXN, LTO1, FADS6, NFU1, YAE1
Mitochondrial iron-sulfur cluster biogenesis, and Aminotransferase class V domain: NFS1, ISCA1, ISCA2, F7FDU0_MONDO, FDXR, LOC103099650, GLRX5, FDX1, SCLY, PYROXD1, FDX1L, LYRM4, ENSMODP00000045615, ISCU, MOCOS, FXN, FADS6, NFU1
Mitochondrial iron-sulfur cluster biogenesis, and Aminotransferase class V domain: NFS1, F7FDU0_MONDO, LOC103099650, SCLY, LYRM4, ENSMODP00000045615, ISCU, MOCOS, FXN, NFU1
L-cysteine desulfurase complex, and Cysteine desulfurase: NFS1, LOC103099650, LYRM4, ISCU, FXN
Anaphase-promoting complex: ANAPC16, ANAPC4, ANAPC10, BUB1B, NEK2, CDC16, F6ZDC9_MONDO, ANAPC1, FZR1, ANAPC15, ANAPC7, ANAPC5, CDC23, UBE2C, ANAPC13, MAD2L1, H9H7A8_MONDO, CDC20B, BUB1, ANAPC2, CDC20, CDC27, UBE2S, ANAPC11
Electron transport from NADPH to Ferredoxin: FDXR, FDX1, PYROXD1, FDX1L, FADS6
